A KEGG organism pathway
Organism: Actinocatenispora thailandica (Prokaryotes > Bacteria > Actinomycetota > Actinocatenispora)
Genes are placed on KEGG's reference pathway by orthology. The organism may not use every step.

Reactions:
* UDP-glucose => UDP-glucuronate. UDP-glucose + H2O + 2 NAD+ <=> UDP-glucuronate + 2 NADH + 2 H+ (R00286, EC 1.1.1.22). Catalysed by UDPglucose 6-dehydrogenase: Athai_49800.
* L-Galactose => L-Galactono-1,4-lactone. L-Galactose + NAD+ <=> L-Galactono-1,4-lactone + NADH + H+ (R07675, EC 1.1.1.122). Catalysed by D-threo-aldose 1-dehydrogenase: Athai_20100.
* D-Glucuronolactone <=> D-Glucarate. D-Glucuronolactone + NAD+ + 2 H2O <=> D-Glucarate + NADH + H+ (R02957, EC 1.2.1.3). Catalysed by aldehyde dehydrogenase (NAD+): Athai_06250.
* D-Glucarate <=> 5-Dehydro-4-deoxy-D-glucarate. D-Glucarate <=> 5-Dehydro-4-deoxy-D-glucarate + H2O (R02752, EC 4.2.1.40). Catalysed by glucarate dehydratase: Athai_44540, Athai_27060.
* 5-Dehydro-4-deoxy-D-glucarate <=> 2,5-Dioxopentanoate. 5-Dehydro-4-deoxy-D-glucarate <=> 2,5-Dioxopentanoate + H2O + CO2 (R02279, EC 4.2.1.41). Catalysed by 5-dehydro-4-deoxyglucarate dehydratase: Athai_27050.
* 2,5-Dioxopentanoate <=> 2-Oxoglutarate. 2,5-Dioxopentanoate + NADP+ + H2O <=> 2-Oxoglutarate + NADPH + H+ (R00264, EC 1.2.1.3). Catalysed by aldehyde dehydrogenase (NAD+): Athai_06250.
* D-Glucarate <=> 2-Dehydro-3-deoxy-D-glucarate. D-Glucarate <=> 2-Dehydro-3-deoxy-D-glucarate + H2O (R08056, EC 4.2.1.40). Catalysed by glucarate dehydratase: Athai_44540, Athai_27060.
* D-Galacturonate => D-Galactaro-1,5-lactone. D-Galacturonate + NAD+ <=> D-Galactaro-1,5-lactone + NADH + H+ (R10841, EC 1.1.1.203). Catalysed by uronate dehydrogenase: Athai_19870.
* D-Galactaro-1,4-lactone <=> 5-Dehydro-4-deoxy-D-glucarate (R10847, EC 5.5.1.27). Catalysed by D-galactarolactone cycloisomerase: Athai_45540, Athai_20320.
* 2-Dehydro-3-deoxy-D-xylonate <=> 2,5-Dioxopentanoate. 2-Dehydro-3-deoxy-D-xylonate <=> 2,5-Dioxopentanoate + H2O (R09186, EC 4.2.1.141). Catalysed by 2-dehydro-3-deoxy-D-arabinonate dehydratase: Athai_61710.

The pathway described above: Ascorbate and aldarate metabolism - Actinocatenispora thailandica
KEGG pathway atl00053
Class: Metabolism > Carbohydrate metabolism
